LOC105053042 targets (part 2 of 2)
Elaeis guineensis, PlantRegMap

Product: ethylene-responsive transcription factor 1
Method: promoter scan with the factor's binding motif, no further support

Genes with the motif in their promoter, continued:
LOC105034136, LOC105058363, LOC105034115, LOC105048227, LOC105037244, LOC105041708, LOC105051570, LOC105061522, LOC105041276, LOC105045548, LOC105045661, LOC105040825, LOC105059036, LOC105051670, LOC105058987, LOC105052573, LOC105058577, LOC105033041, LOC105036138, LOC105053804, LOC105057889, LOC105047718, LOC105055749, LOC105044742, LOC105035273,
LOC105048486, LOC105049383, LOC105048471, LOC105047037, LOC105041152, LOC105056879, LOC105035070, LOC105038320, LOC105052793, LOC105047726, LOC105055059, TRNAP-UGG, LOC105032420, LOC105056174, LOC105056023, LOC105059406, LOC105046547, LOC105032449, LOC105061313, LOC105035327, LOC105039124, LOC105041379, LOC105039853, LOC105054344, LOC105038751,
LOC105041214, LOC105043355, LOC105054533, LOC105035541, LOC105033348, LOC105041595, LOC105042153, LOC105049485, LOC105033313, LOC105035757, LOC105048854, LOC105037181, LOC105038330, LOC105052516, LOC105032804, LOC105049563, LOC105059461, LOC105047900, LOC105049272, LOC105040060, LOC105058931, LOC105043908, LOC105044575, LOC105032869, LOC105032825,
LOC105038864, LOC105047353, LOC105045397, LOC105052257, LOC105059787, LOC105041088, LOC105033076, LOC105036211, LOC105061090, LOC105034236, LOC105055935, LOC105059432, LOC105054671, TRNAR-UCG, LOC105035584, LOC105059006, LOC105057964, LOC105039554, LOC105054915, LOC105055719, LOC105046069, LOC105040919, LOC105049408, LOC105048322, LOC105057315,
LOC105057058, LOC105035192, LOC105056273, LOC105044675, LOC105046206, LOC105054614, LOC105048032, LOC105033394, LOC105045749, LOC105039659, LOC105047249, LOC105041806, LOC105034308, LOC105054563, LOC105049394, LOC105044962, LOC105058534, LOC105050381, LOC105050994, LOC105035774, LOC105050163, LOC105033140, LOC105055302, LOC105055894, LOC105048613,
LOC105042873, LOC105055375, LOC105037389, LOC105052066, LOC105033116, LOC105037545, LOC105049685, LOC105045049, LOC105038239, LOC105051405, LOC105060549, LOC105059281, LOC105054272, LOC105053010, LOC105051623, LOC105047548, LOC105052334, LOC105046170, LOC105056641, LOC105032313, LOC105056359, LOC105057039, LOC105061102, LOC105046651, LOC105040740,
LOC105057852, LOC105032852, LOC105037057, TRNAP-AGG, LOC105054828, LOC105042915, LOC105043942, LOC105056828, LOC105055658, LOC105034535, LOC105053883, LOC105058749, LOC105034146, LOC105054763, LOC105058579, LOC105048499, LOC105052219, LOC105052468, LOC105061283, LOC105056327, LOC105057332, LOC105057349, LOC105059409, LOC105056915, LOC105046652,
LOC105054673, LOC105048804, LOC105048841, LOC105048367, LOC105034380, LOC105051239, LOC105042458, LOC105047748, LOC105059355, LOC105051385, LOC105035700, LOC105046444, LOC105061425, LOC105032875, LOC105054547, LOC105040527, LOC105051945, LOC105061043, LOC105051885, LOC105035982, LOC105053539, LOC105043162, LOC105045172, LOC105040076, LOC105033840,
LOC105044884, LOC105040764, LOC105039748, LOC105057965, LOC105054354, LOC105054975, LOC105058352, LOC105042497, LOC105052730, LOC105057596, LOC105038688, LOC105054696, LOC105044782, LOC105049182, LOC105059266, LOC105033484, LOC105033286, LOC105044395, LOC105055122, LOC105049392, LOC105048677, LOC105042880, LOC105036341, LOC105054090, LOC105047681,
LOC105041378, LOC105033392, LOC105041284, LOC105050217, LOC105051505, LOC105043350, LOC105033369, LOC105046543, LOC105055298, LOC105056736, LOC105033606, LOC105041269, LOC105054437, LOC105038271, LOC105046819, LOC105055626, LOC105050760, LOC105043261, LOC105049866, LOC105050901, LOC105036850, LOC105034727, LOC105042518, LOC105037757, LOC105047476,
LOC105047882, LOC105061492, LOC105046092, LOC105039859, LOC105058224, LOC105059617, LOC105054723, LOC105042381, LOC105044877, LOC105048750, LOC105037047, LOC105041631, LOC105056734, LOC105040506, LOC105050493, LOC105040209, LOC105043467, LOC105057384, LOC105044565, LOC105036942, LOC105036554, LOC105045248, LOC105060716, LOC105052483, LOC105033021,
LOC105060869, LOC105034914, LOC105039157, LOC105040599, LOC105035061, LOC105059623, LOC105056097, LOC105034122, LOC105046100, LOC105044004, LOC105036734, LOC105041499, LOC105033919, LOC105055340, LOC105052806, LOC105051854, LOC105052908, LOC105058034, LOC105034309, LOC105048146, LOC105048065, LOC105036914, LOC105048958, LOC105054365, LOC105043399,
LOC105058628, LOC105058007, LOC105036968, LOC105034949, LOC105058266, LOC105057458, LOC105037298, LOC105059783, LOC105052268, LOC105035272, LOC105061155, LOC105053377, LOC105061188, LOC105046117, LOC105041529, LOC105038626, LOC105059671, LOC105049850, LOC105042936, LOC105048833, LOC105057091, LOC105046417, LOC105048459, LOC105032855, LOC105050690,
LOC105033260, LOC105032670, LOC105054567, LOC105032048, LOC105049375, LOC105058252, LOC105047312, LOC105055208, LOC105038866, LOC105043205, LOC105046055, LOC105044917, LOC105040212, LOC105045169, LOC105040877, LOC105044694, LOC105039090, LOC105044506, LOC105057109, LOC105032402, LOC105033187, LOC105036276, LOC105057950, LOC105049311, LOC105053868,
LOC105038529, LOC105039368, LOC105033299, LOC105058919, LOC105045655, LOC105040488, LOC105036345, LOC105058906, LOC105060974, LOC105053671, LOC105036520, LOC105060594, LOC105059781, LOC105037140, LOC105037558, LOC105044704, LOC105056516, LOC105041272, LOC105056913, LOC105038931, LOC105058779, LOC105060644, LOC105060177, LOC105060991, LOC105044988,
LOC105032756, LOC105035906, LOC105041476, LOC105051425, LOC105042001, LOC105052951, LOC105059704, LOC105042081, LOC105055469, LOC105044140, LOC105051017, LOC105037381, LOC105055502, LOC105036826, LOC105061563, LOC105040838, LOC105034488, LOC105035488, LOC105056250, LOC105034777, LOC105055880, LOC105038744, LOC105046978, LOC105038715, LOC105036348,
LOC105034101, LOC105039897, LOC105050349, LOC105057082, LOC105045130, LOC105059078, LOC105034985, LOC105041252, LOC105049608, LOC105032515, LOC105061292, LOC105041333, LOC105053515, LOC105059569, LOC105042012, LOC105050769, LOC105048937, LOC105058439, LOC105053803, LOC105058863, LOC105049970, LOC105046722, LOC105050649, LOC105060015, LOC105051891,
LOC105039235, LOC105055901, LOC105035176, LOC105049935, LOC105047928, LOC105042442, LOC105032199, LOC105042908, LOC105052577, LOC105034593, LOC105054001, LOC105047816, LOC105036303, LOC105044891, LOC105040377, LOC105041440, LOC105052540, LOC105058027, LOC105038981, LOC105037975, LOC105034641, LOC105043755, LOC105036480, LOC105049679, LOC105049047,
LOC105041369, LOC105046434, LOC105047786, LOC105041043, LOC105054401, LOC105033897, LOC105034921, LOC105052602, LOC105053033, LOC105051349, LOC105040763, LOC105054106, LOC105037743, LOC105041092, LOC105040542, LOC105049157, LOC105036131, LOC105060234, LOC105060966, LOC105032333, LOC105046431, LOC105051368, LOC105034963, LOC105045542, LOC105059150,
LOC105047149, LOC105035555, LOC105054815, LOC105049639, LOC105056868, LOC105052321, LOC105039021, LOC105045296, LOC105059100, LOC105036913, LOC105057033, LOC105037051, LOC105059148, LOC105040915, LOC105056638, LOC105054905, LOC105046357, LOC105034302, LOC105047435, LOC105061325, LOC105036383, LOC105036865, LOC105044781, LOC105044202, LOC105047206,
LOC105050553, LOC105037107, LOC105055943, LOC105042154, LOC105055492, LOC105053875, LOC105038924, LOC105048133, LOC105039295, LOC105035900, LOC105039137, LOC105057426, LOC105047825, LOC105059958, LOC105051119, LOC105057823, LOC105060002, LOC105054118, LOC105039337, LOC105045745, LOC105040971, LOC105045251, LOC105037440, LOC105055309, LOC105045686,
LOC105044184, LOC105054968, LOC105058531, LOC105057448, LOC105037064, LOC105059572, LOC105058971, LOC105056861, LOC105048939, LOC105057863, LOC105035106, LOC105043853, LOC105044641, LOC105059425, LOC105052564, LOC105057565, LOC105042195, LOC105049344, LOC105059206, LOC105042604, LOC105058568, LOC105060014, LOC105043073, LOC105059136, LOC105038886,
LOC105058943, LOC105056351, LOC105033358, LOC105046568, LOC105050754, LOC105058382, LOC105040993, LOC105054149, LOC105050238, LOC105039733, LOC105045901, LOC105056808, LOC105041617, LOC105054701, LOC105039684, LOC105056339, LOC105040000, LOC105054817, LOC105058402, LOC105037954, LOC105040031, LOC105047750, LOC105041956, LOC105039991, LOC105045045,
LOC105052659, LOC105049592, LOC105037767, LOC105036315, LOC105055955, LOC105052974, LOC105039890, LOC105060904, LOC105038374, LOC105043481, LOC105032124, LOC105033226, LOC105037846, LOC105039735, LOC105047374, LOC105057240, LOC105059631, LOC105044342, LOC105033982, LOC105034029, LOC105048595, LOC105047949, LOC105057134, LOC105059936, LOC105044001,
LOC105058041, LOC105048414, LOC105039611, LOC105047144, LOC105056484, LOC105046681, LOC105055349, LOC105055868, LOC105050626, LOC105059020, LOC105049209, LOC105049579, LOC105046326, LOC105053732, LOC105058417, LOC105045561, LOC105048989, LOC105050660, LOC105047452, LOC105044708, LOC105034771, LOC105050744, LOC105061145, LOC105058894, LOC105045175,
LOC105051100, LOC105055353, LOC105046830, LOC105054537, LOC105032906, LOC105051096, LOC105042423, LOC105046182, LOC105039984, LOC105039663, LOC105034511, LOC105038975, LOC105056253, LOC105047942, LOC105049411, LOC105041611, LOC105050006, LOC105058530, LOC105046032, LOC105050013, LOC105033400, LOC105042189, LOC105040354, LOC105053188, LOC105052612,
LOC105042943, LOC105055148, LOC105057985, LOC105056074, LOC105036032, LOC105035376, LOC105061271, LOC105036093, LOC105035854, LOC105039370, LOC105036306, LOC105049052, LOC105045044, LOC105052213, LOC105038968, LOC105048279, LOC105048883, LOC105059917, LOC105055095, LOC105059668, LOC105047613, LOC105042383, LOC105044678, LOC105053018, LOC105044255,
LOC105060593, LOC105051053, LOC105049470, LOC105044797, LOC105039968, LOC105060113, LOC105042133, LOC105058541, LOC105037909, LOC105048265, LOC105043704, LOC105042860, LOC105044714, LOC105061467, TRNAR-UCU, LOC105053660, LOC105054998, LOC105039925, LOC105057912, LOC105039001, LOC105046197, LOC105035849, LOC105058723, LOC105046474, LOC105058201,
LOC105052221, LOC105042300, LOC105054722, LOC105044077, LOC105057062, LOC105053460, LOC105039819, LOC105035472, LOC105050848, LOC105035892, LOC105047850, LOC105059068, LOC105032413, LOC105040392, LOC105042987, LOC105042996, LOC105045840, LOC105056032, LOC105033361, LOC105041428, LOC105036452, LOC105052879, LOC105060146, LOC105041464, LOC105054768,
LOC105043244, LOC105045776, LOC105040441, LOC105058212, LOC105056123, LOC105032697, LOC105060794, LOC105043095, LOC105043200, LOC105033115, LOC105053309, LOC105054740, LOC105053351, LOC105048824, LOC105048300, LOC105046344, LOC105044563, LOC105054993, LOC105055445, LOC105058340, LOC105038709, LOC105039933, LOC105036483, LOC105047263, LOC105058712,
LOC105049454, LOC105034570, LOC105034286, LOC105035436, LOC105054162, LOC105055232, LOC105053337, LOC105059042, LOC105054012, LOC105061509, LOC105046391, LOC105054838, LOC105048751, TRNAQ-CUG, LOC105044175, LOC105045150, LOC105035754, LOC105046313, LOC105037226, LOC105051145, LOC105058062, LOC105040088, LOC105058190, LOC105033733, LOC105048514,
LOC105055671, LOC105061460, LOC105041325, LOC105040376, LOC105060548, LOC105040081, LOC105040380, LOC105059198, LOC105057669, LOC105037059, LOC105051620, LOC105054672, LOC105032814, LOC105048888, LOC105049254, LOC105055924, LOC105045382, LOC105035883, LOC105040898, LOC105041618, LOC105037903, LOC105050049, LOC105050879, LOC105033345, LOC105043748,
LOC105043055, LOC105045112, LOC105051908, LOC105052888, LOC105059574, LOC105038648, LOC105037564, LOC105042507, LOC105058293, LOC105040991, LOC105058451, LOC105049652, LOC105054611, LOC105047422, LOC105057472, LOC105040932, LOC105052539, LOC105035868, LOC105039713, LOC105047660, LOC105056520, LOC105047358, LOC105042641, LOC105048302, LOC105034947,
LOC105033081, LOC105044611, LOC105049759, LOC105050611, LOC105058366, LOC105052755, LOC105039489, LOC105034288, LOC105049401, LOC105059210, LOC105057028, LOC105050233, LOC105053477, LOC105045355, LOC105059343, LOC105045760, LOC105032502, LOC105035073, LOC105060301, LOC105055234, LOC105057186, LOC105038293, LOC105060125, LOC105043829, LOC105059485,
LOC105049896, LOC105045771, LOC105047220, LOC105032703, LOC105033680, LOC105050171, LOC105039073, LOC105050733, LOC105058495, LOC105038773, LOC105057601, LOC105039506, LOC105059197, LOC105034680, LOC105041779, LOC105053610, LOC105053373, LOC105040197, LOC105040845, LOC105045401, LOC105040155, LOC105060381, LOC105058903, LOC105051092, LOC105038521,
LOC105033542, LOC105042766, LOC105048558, LOC105041994, LOC105060756, LOC105058191, LOC105042904, LOC105053999, LOC105034617, LOC105044642, LOC105047739, LOC105043174, LOC105058116, LOC105042802, LOC105040663, LOC105044806, LOC105044177, LOC105056687, LOC105041550, LOC105054775, LOC105046011, LOC105056657, LOC105049354, LOC105035726, LOC105057358,
LOC105057245, LOC105043357, LOC105034512, LOC105035398, LOC105060839, LOC105047494, LOC105057258, LOC105051266, LOC105058841, LOC105039496, LOC105034527, LOC105056932, LOC105044866, LOC105038545, LOC105037710, LOC105039687, LOC105061182, LOC105032597, LOC105049336, LOC105037518, LOC105058847, LOC105043993, LOC105040803, LOC105044604, LOC105057738,
LOC105048232, LOC105056420, LOC105042294, LOC105056603, LOC105053910, LOC105036124, LOC105059274, LOC105038413, LOC105058911, LOC105052750, LOC105051640, LOC105042285, LOC105046643, LOC105044432, LOC105055137, LOC105053846, LOC105058404, LOC105059113, LOC105041097, LOC105054950, LOC105060012, LOC105059299, LOC105058769, LOC105052930, LOC105039787,
LOC105033347, LOC105059273, LOC105042876, LOC105037283, LOC105033087, LOC105049287, LOC105061417, LOC105038763, LOC105034371, LOC105060151, LOC105037227, LOC105037732, LOC105033424, LOC105048000, LOC105057819, TRNAT-CGU, LOC105045972, LOC105043644, LOC105041767, LOC105050154, LOC105058372, LOC105044114, LOC105038328, LOC105033455, LOC105032474,
LOC105056388, LOC105032632, LOC105033007, LOC105051111, LOC105052776, LOC105033819, LOC105052325, LOC105033407, LOC105049407, LOC105054916, LOC105055526, LOC105041850, LOC105043728, LOC105046058, LOC105032612, LOC105044131, LOC105057763, LOC105042950, LOC105058396, LOC105061318, LOC105053113, LOC105039999, LOC105061174, LOC105053177, LOC105034614,
LOC105048905, LOC105045181, LOC105056674, LOC105044208, LOC105052508, LOC105053369, LOC105045010, LOC105049246, LOC105058880, LOC105050740, LOC105061210, LOC105042592, LOC105042696, LOC105041928, LOC105054579, LOC105051874, LOC105039443, LOC105038670, LOC105041902, LOC105056703, LOC105051095, LOC105034602, LOC105055242, LOC105039849, LOC105059070,
LOC105036921, LOC105058131, LOC105047593, LOC105053785, LOC105041756, LOC105048878, LOC105038942, LOC105042704, LOC105057036, LOC105061502, LOC105044631, LOC105042042, LOC105035581, LOC105060945, LOC105059289, LOC105038438, LOC105046244, LOC105061577, LOC105042682, LOC105051215, LOC105040937, LOC105056793, LOC105041298, LOC105042623, LOC105045829,
LOC105054076, LOC105050157, LOC105046585, LOC105034546, LOC105038329, LOC105033935, LOC105046138, LOC105052365, LOC105059863, LOC105041403, LOC105039578, LOC105048891, LOC105054589, LOC105050308, LOC105048732, LOC105033368, LOC105033652, LOC105059035, LOC105051667, LOC105034940, LOC105036905, LOC105038188, LOC105052453, LOC105038230, LOC105057805,
LOC105047202, LOC105038861, LOC105059688, LOC105058220, LOC105055727, LOC105038220, LOC105054463, LOC105058543, LOC105059392, LOC105033839, LOC105045867, LOC105041641, LOC105048130, LOC105046976, LOC105055338, LOC105052403, LOC105040860, LOC105049202, LOC105046654, LOC105060243, LOC105057919, LOC105060079, LOC105044757, LOC105051506, LOC105060822,
LOC105038586, LOC105045756, LOC105043926, LOC105035950, LOC105058166, LOC105046853, LOC105054967, LOC105042080, LOC105045925, LOC105035218, LOC105059321, LOC105045996, LOC105047014, LOC105035310, LOC105056704, LOC105033300, LOC105042359, LOC105033438, LOC105046522, LOC105055521, LOC105043220, LOC105040589, LOC105055843, LOC105046622, LOC105039722,
LOC105049496, LOC105055000, LOC105043105, LOC105034818, LOC105040309, LOC105046105, LOC105041468, LOC105052105, LOC105043848, LOC105039383, LOC105041157, LOC105039590, LOC105035509, TRNAT-UGU, LOC105058055, LOC105037379, LOC105057308, LOC105060671, LOC105051390, LOC105038657, LOC105058715, LOC105058478, LOC105057844, LOC105046511, LOC105051710,
LOC105049092, LOC105035258, LOC105041411, LOC105035740, LOC105052106, LOC105047016, LOC105058208, LOC105037070, LOC105046624, LOC105047773, LOC105045466, LOC105050577, LOC105046010, LOC105061567, LOC105051971, LOC105050785, LOC105050089, LOC105050881, LOC105035596, LOC105054675, LOC105045487, LOC105051378, LOC105059005
